Pathway: Cyanoamino acid metabolism - Sulfurimonas sp. CVO
KEGG pathway sulc00460
Organism: Sulfurimonas sp. CVO (Prokaryotes > Bacteria > Campylobacterota > Sulfurimonas)
Genes are placed on KEGG's reference pathway by orthology. The organism may not use every step.
Class: Metabolism > Metabolism of other amino acids

Reactions:
* L-Asparagine => L-Aspartate. L-Asparagine + H2O <=> L-Aspartate + Ammonia (R00485, EC 3.5.1.1). Catalysed by L-asparaginase: CVO_06985.
* Glycine <=> L-Serine. 5,10-Methylenetetrahydrofolate + Glycine + H2O <=> Tetrahydrofolate + L-Serine (R00945, EC 2.1.2.1). Catalysed by glycine hydroxymethyltransferase: CVO_01120, CVO_03600.
